Organism: Acanthaster planci. Proteins placed by automatic annotation (unreviewed entries).

Member: tetrahydrofolate synthase (EC 6.3.2.17). Genes: LOC110986881 (A0A8B7ZGR1), LOC110986897 (A0A8B7ZH09)
  (6S)-5,6,7,8-tetrahydrofolyl-(gamma-L-Glu)(n) + L-glutamate + ATP = (6S)-5,6,7,8-tetrahydrofolyl-(gamma-L-Glu)(n+1) + ADP + phosphate + H(+) [RHEA:10580]

Pathway: tetrahydrofolylpolyglutamate biosynthesis (cofactor biosynthesis) in Acanthaster planci.
